Pathway: Protein export - Rhizobium indicum
KEGG pathway rii03060
Organism: Rhizobium indicum (Prokaryotes > Bacteria > Alphaproteobacteria > Rhizobium)
The steps and any description are KEGG's general ones. This genome's genes are matched to them by orthology.
Class: Genetic Information Processing > Folding, sorting and degradation

The protein export is the active transport of proteins from the cytoplasm to the exterior of the cell, or to the periplasmic compartment in Gram-negative bacteria. The sec dependent pathway is the general protein export system that transports newly synthesized proteins into or across the cell membrane. The translocation channel is formed from a conserved trimeric membrane protein complex, called the Sec61/SecY complex. The twin-arginine translocation (Tat) pathway is another protein transport system that transports folded proteins in bacteria, archaea, and chloroplasts. Many Tat systems comprise three functionally different membrane proteins, TatA, TatB, and TatC, but TatA and TatE seem to have overlapping functions, with TatA having by far the more important role.

Genes:
secY (FFM53_003810): preprotein translocase subunit SecY [K03076]
secE (FFM53_003980): preprotein translocase subunit SecE [K03073]
secG (FFM53_001025): preprotein translocase subunit SecG [K03075]
secDF (FFM53_002910): protein translocase subunit SecDF [K12257]
secD (FFM53_009750): protein translocase subunit SecD [K12257]
yajC (FFM53_002915): preprotein translocase subunit YajC [K03210]
yidC (FFM53_010965): membrane protein insertase YidC [K03217]
secA (FFM53_015570): preprotein translocase subunit SecA [K03070; EC 7.4.2.8]
secB (FFM53_013295): protein-export chaperone SecB [K03071]
ffh (FFM53_014275): signal recognition particle protein [K03106; EC 3.6.5.4]
ffs (FFM53_012615): signal recognition particle sRNA small type [K01983]
ftsY (FFM53_014295): signal recognition particle-docking protein FtsY [K03110]
FFM53_002955: twin-arginine translocase TatA/TatE family subunit [K03116]
tatB (FFM53_002950): twin-arginine translocase subunit TatB [K03117]
tatC (FFM53_002945): twin-arginine translocase subunit TatC [K03118]
lepB (FFM53_003670): signal peptidase I [K03100; EC 3.4.21.89]
lepB (FFM53_005465): signal peptidase I [K03100; EC 3.4.21.89]
FFM53_011180: signal peptidase II [K03101; EC 3.4.23.36]
